Vancomycin resistance - Bacteroides uniformis
KEGG pathway bun01502
Organism: Bacteroides uniformis (Prokaryotes > Bacteria > Bacteroidota > Bacteroides)
Projected from a reference pathway through KEGG orthologs, so not all of it need apply to this organism.
Class: Human Diseases > Drug resistance: antimicrobial

Vancomycin (VCM) is a glycopeptide antibiotic agent that inhibits the synthesis of peptidolgycan in the production of bacterial cell walls. It is active in most Gram-positive bacteria and acts by binding to the D-Ala-D-Ala C-terminus of pentapeptide, thus blocking the addition of subunits to the peptidoglycan backbone. The resistance to VCM was first described among enterococci in the late 1980s in Europe. Subsequently, vancomycin-resistant enteococci (VRE) have been observed in many countries. The genes encoding resistance are carried on plasmids that can tranfer themselves from cell to cell and on tranponsons that can jump from plamids to the chromosome. Up to now, at least six resistance operon types are characterized, namely VanA, VanB, VanC, VanD, VanE and VanG. The VanA and VanB operons are detected on plasmids or in the chromosome, whereas the rest are found in the chromosome. In addition, Streptomyces, which is non-pathogenic, non-glycopeptide-producing actinomycete, also shows high-level resistance to VCM. In Streptomyces, novel genes (vanK and vanJ) are characterized with no counterparts found in the resistance clusters of pathogenic bacteria. The expression of vancomycin resistance pathway is induced by the VanS-VanR two component system, and D-Ala-D-Lac or D-Ala-D-Ser dipsipeptides are formed in place of D-Ala-D-Ala dipeptide. Thus, VCM cannot bind to pentadepsipeptide[D-Lac] or pentadepsipeptide[D-Ser]. The D-Ala-D-Lac variation shows high levels of resistance to VCM, especially in VanA type, wheras the D-Ala-D-Ser variation shows low levels of resistance. The modified pepidoglycan can interact with cross-linking enzymes (PBPs), thus cell wall is successfully formed.

Genes
  Bun01g_06280: D-alanyl-D-alanine dipeptidase [K08641; EC 3.4.13.22]
  ddl (Bun01g_03270): D-alanine--D-alanine ligase [K01921; EC 6.3.2.4]
  Bun01g_15790: bifunctional UDP-N-acetylmuramoyl-tripeptide:D-alanyl-D-alanine ligase/alanine racemase [K01798; EC 5.1.1.1, 6.3.2.10]
  murF (Bun01g_03490): UDP-N-acetylmuramoyl-tripeptide--D-alanyl-D-alanine ligase [K01929; EC 6.3.2.10]
  mraY (Bun01g_04450): phospho-N-acetylmuramoyl-pentapeptide-transferase [K01000; EC 2.7.8.13]
  murG (Bun01g_04480): UDP-N-acetylglucosamine--N-acetylmuramyl-(pentapeptide) pyrophosphoryl-undecaprenol N-acetylglucosamine transferase [K02563; EC 2.4.1.227]
